Pathway: Nitrotoluene degradation - Cereibacter azotoformans
KEGG pathway cazt00633
Organism: Cereibacter azotoformans (Prokaryotes > Bacteria > Alphaproteobacteria > Cereibacter)
The steps and any description are KEGG's general ones. This genome's genes are matched to them by orthology.
Class: Metabolism > Xenobiotics biodegradation and metabolism

Reactions
  Trinitrotoluene => 4-Hydroxylamino-2,6-dinitrotoluene. Trinitrotoluene + 2 NADPH + 2 H+ <=> 4-Hydroxylamino-2,6-dinitrotoluene + 2 NADP+ + H2O (R08014, EC 1.-.-.-). Catalysed by N-ethylmaleimide reductase: LV780_05425.
  2,4-Diamino-6-nitrotoluene <=> 2,4-Diamino-6-hydroxylaminotoluene (R08034, EC 1.12.99.6). Catalysed by hydrogenase large subunit: LV780_18930; hydrogenase small subunit: LV780_18925; uptake hydrogenase small subunit: LV780_18910; uptake hydrogenase large subunit: LV780_18915.
  Trinitrotoluene => 4-Hydroxylamino-2,6-dinitrotoluene. Trinitrotoluene + 2 NADH + 2 H+ <=> 4-Hydroxylamino-2,6-dinitrotoluene + 2 NAD+ + H2O (R08017, EC 1.-.-.-). Catalysed by N-ethylmaleimide reductase: LV780_05425.
  Trinitrotoluene => 2-Hydroxylamino-4,6-dinitrotoluene. Trinitrotoluene + 2 NADH + 2 H+ <=> 2-Hydroxylamino-4,6-dinitrotoluene + 2 NAD+ + H2O (R08042, EC 1.-.-.-). Catalysed by N-ethylmaleimide reductase: LV780_05425.
